Triacylglycerol biosynthesis in Actinacidiphila paucisporea

Class: Glycerolipid metabolism. Proteins placed by automatic annotation (unreviewed entries).

Member: diacylglycerol O-acyltransferase (EC 2.3.1.20). Genes: SAMN05216499_110188 (A0A1M7I9T5)
  an acyl-CoA + a 1,2-diacyl-sn-glycerol = a triacyl-sn-glycerol + CoA [RHEA:10868]
